Protein translocation > mitochondrion > inner mitochondrion membrane presequence-dependent insertion system > membrane insertase (Oxa1)
Tripterygium wilfordii, MapMan bin assignment (PLAZA 5.0)

Identifier: 23.2.5.1
Parent bin: Protein translocation > mitochondrion > inner mitochondrion membrane presequence-dependent insertion system

Genes assigned to this bin (1):
- TWI81G0556
